Vancomycin resistance - Shewanella yunxiaonensis
KEGG pathway syk01502
Organism: Shewanella yunxiaonensis (Prokaryotes > Bacteria > other Gammaproteobacteria > Shewanella)
Derived from the reference map by orthology, which does not show that the pathway is active here.
Class: Human Diseases > Drug resistance: antimicrobial

## Genes
* KDN34_08290: D-alanine--D-alanine ligase [K01921; EC 6.3.2.4]
* alr (KDN34_02245): alanine racemase [K01775; EC 5.1.1.1]
* murF (KDN34_01225): UDP-N-acetylmuramoyl-tripeptide--D-alanyl-D-alanine ligase [K01929; EC 6.3.2.10]
* mraY (KDN34_01230): phospho-N-acetylmuramoyl-pentapeptide-transferase [K01000; EC 2.7.8.13]
* murG (KDN34_01245): undecaprenyldiphospho-muramoylpentapeptide beta-N-acetylglucosaminyltransferase [K02563; EC 2.4.1.227]
